IMP biosynthesis via de novo pathway in Pichia membranifaciens NRRL Y-2026

Class: Purine metabolism. Proteins placed by automatic annotation (unreviewed entries).

Sub-pathway: IMP from 5-formamido-1-(5-phospho-D-ribosyl)imidazole-4-carboxamide
Step 1 of 1: IMP cyclohydrolase (EC 3.5.4.10); phosphoribosylaminoimidazolecarboxamide formyltransferase (EC 2.1.2.3). Genes: PICMEDRAFT_16715 (A0A1E3NL95)
  IMP + H2O = 5-formamido-1-(5-phospho-D-ribosyl)imidazole-4-carboxamide [RHEA:18445]
  (6R)-10-formyltetrahydrofolate + 5-amino-1-(5-phospho-beta-D-ribosyl)imidazole-4-carboxamide = 5-formamido-1-(5-phospho-D-ribosyl)imidazole-4-carboxamide + (6S)-5,6,7,8-tetrahydrofolate [RHEA:22192]

Sub-pathway: N(1)-(5-phospho-D-ribosyl)glycinamide from 5-phospho-alpha-D-ribose 1-diphosphate
Step 1 of 2: amidophosphoribosyltransferase (EC 2.4.2.14). Genes: PICMEDRAFT_72876 (A0A1E3NN44)
  5-phospho-beta-D-ribosylamine + L-glutamate + diphosphate = 5-phospho-alpha-D-ribose 1-diphosphate + L-glutamine + H2O [RHEA:14905]

Sub-pathway: N(2)-formyl-N(1)-(5-phospho-D-ribosyl)glycinamide from N(1)-(5-phospho-D-ribosyl)glycinamide (10-formyl THF route)
Step 1 of 1: phosphoribosylglycinamide formyltransferase 1 (EC 2.1.2.2). Genes: PICMEDRAFT_29699 (A0A1E3NTG4)
  N(1)-(5-phospho-beta-D-ribosyl)glycinamide + (6R)-10-formyltetrahydrofolate = N(2)-formyl-N(1)-(5-phospho-beta-D-ribosyl)glycinamide + (6S)-5,6,7,8-tetrahydrofolate + H(+) [RHEA:15053]

Sub-pathway: 5-amino-1-(5-phospho-D-ribosyl)imidazole from N(2)-formyl-N(1)-(5-phospho-D-ribosyl)glycinamide
Step 1 of 2: phosphoribosylformylglycinamidine synthase (EC 6.3.5.3). Genes: PICMEDRAFT_35634 (A0A1E3NFZ0)
  N(2)-formyl-N(1)-(5-phospho-beta-D-ribosyl)glycinamide + L-glutamine + ATP + H2O = 2-formamido-N(1)-(5-O-phospho-beta-D-ribosyl)acetamidine + L-glutamate + ADP + phosphate + H(+) [RHEA:17129]
Step 2 of 2: phosphoribosylformylglycinamidine cyclo-ligase (EC 6.3.3.1); phosphoribosylamine--glycine ligase (EC 6.3.4.13). Genes: PICMEDRAFT_17678 (A0A1E3NGB8)
  2-formamido-N(1)-(5-O-phospho-beta-D-ribosyl)acetamidine + ATP = 5-amino-1-(5-phospho-beta-D-ribosyl)imidazole + ADP + phosphate + H(+) [RHEA:23032]
  5-phospho-beta-D-ribosylamine + glycine + ATP = N(1)-(5-phospho-beta-D-ribosyl)glycinamide + ADP + phosphate + H(+) [RHEA:17453]

Sub-pathway: 5-amino-1-(5-phospho-D-ribosyl)imidazole-4-carboxylate from 5-amino-1-(5-phospho-D-ribosyl)imidazole (carboxylase route)
Step 1 of 1: phosphoribosylaminoimidazole carboxylase (EC 4.1.1.21). Genes: PICMEDRAFT_14037 (A0A1E3NQU3)
  5-amino-1-(5-phospho-D-ribosyl)imidazole-4-carboxylate + H(+) = 5-amino-1-(5-phospho-beta-D-ribosyl)imidazole + CO2 [RHEA:10792]

Sub-pathway: 5-amino-1-(5-phospho-D-ribosyl)imidazole-4-carboxamide from 5-amino-1-(5-phospho-D-ribosyl)imidazole-4-carboxylate
Step 1 of 2: phosphoribosylaminoimidazolesuccinocarboxamide synthase (EC 6.3.2.6). Genes: PICMEDRAFT_14367 (A0A1E3NS14)
  5-amino-1-(5-phospho-D-ribosyl)imidazole-4-carboxylate + L-aspartate + ATP = (2S)-2-[5-amino-1-(5-phospho-beta-D-ribosyl)imidazole-4-carboxamido]succinate + ADP + phosphate + 2 H(+) [RHEA:22628]
Step 2 of 2: adenylosuccinate lyase (EC 4.3.2.2). Genes: PICMEDRAFT_70075 (A0A1E3NQR3)
  N(6)-(1,2-dicarboxyethyl)-AMP = fumarate + AMP [RHEA:16853]
  (2S)-2-[5-amino-1-(5-phospho-beta-D-ribosyl)imidazole-4-carboxamido]succinate = 5-amino-1-(5-phospho-beta-D-ribosyl)imidazole-4-carboxamide + fumarate [RHEA:23920]
